Riboflavin/FAD biosynthesis in Ancylobacter pratisalsi DSM 102029

Genome GCF_010669125.1 (Alphaproteobacteria); 8 of 12 orthologous groups present.

- ribA, GTP cyclohydrolase II (COG0807; EC 3.5.4.25): G3A50_RS12280 (WP_163075540.1, 434 aa), G3A50_RS12845 (WP_163075645.1, 422 aa)
- ArfB, 2-amino-5-formylamino-6-ribosylaminopyrimidin-4-one 5'-monophosphate deformylase (COG1402; EC 3.5.1.102): G3A50_RS05875 (WP_163074384.1, 272 aa), G3A50_RS18225 (WP_163076570.1, 258 aa), G3A50_RS21550 (WP_163078015.1, 263 aa)
- RibD1, Diaminohydroxyphosphoribosylaminopyrimidine deaminase (COG0117; EC 3.5.4.26): G3A50_RS20850 (WP_246251957.1, 370 aa)
- RibD2, 5-amino-6-(5-phosphoribosylamino)uracil reductase (COG1985; EC 1.1.1.193): G3A50_RS01040 (WP_163073383.1, 242 aa), G3A50_RS14130 (WP_163075861.1, 231 aa), G3A50_RS20850 (WP_246251957.1, 370 aa)
- RibB, 3,4-dihydroxy-2-butanone 4-phosphate synthase (COG0108; EC 4.1.99.12): G3A50_RS12280 (WP_163075540.1, 434 aa)
- RibE, 6,7-dimethyl-8-ribityllumazine synthase (COG0054; EC 2.5.1.78): G3A50_RS20840 (WP_163077020.1, 163 aa)
- RibC, Riboflavin synthase (COG0307; EC 2.5.1.9): G3A50_RS20845 (WP_163077021.1, 196 aa)
- RibF1, FAD synthase (COG0196; EC 2.7.7.2): G3A50_RS09340 (WP_210255257.1, 315 aa)
Not found in this genome: gch3 (COG2429), RibCA (COG1731), RifK (COG1339), RibL (COG0615)
